# Pinene, camphor and geraniol degradation - Pseudalgibacter alginicilyticus
KEGG pathway ahz00907
Organism: Pseudalgibacter alginicilyticus (Prokaryotes > Bacteria > Bacteroidota > Pseudalgibacter)
Derived from the reference map by orthology, which does not show that the pathway is active here.
Class: Metabolism > Metabolism of terpenoids and polyketides

Reactions:
- 3-Hydroxy-3-(4-methylpent-3-en-1-yl)glutaryl-CoA => 7-Methyl-3-oxo-6-octenoyl-CoA. 3-Hydroxy-3-(4-methylpent-3-en-1-yl)glutaryl-CoA <=> 7-Methyl-3-oxo-6-octenoyl-CoA + Acetate (R08090, EC 4.1.3.4). Catalysed by hydroxymethylglutaryl-CoA lyase: APS56_04530.
- 7-Methyl-3-oxo-6-octenoyl-CoA => 5-Methylhex-4-enoyl-CoA. 7-Methyl-3-oxo-6-octenoyl-CoA + CoA <=> 5-Methylhex-4-enoyl-CoA + Acetyl-CoA (R08091, EC 2.3.1.16). Catalysed by acetyl-CoA acyltransferase: APS56_07800.
- 5-Methyl-3-oxo-4-hexenoyl-CoA => 3-Methylcrotonyl-CoA. 5-Methyl-3-oxo-4-hexenoyl-CoA + CoA <=> 3-Methylcrotonyl-CoA + Acetyl-CoA (R08095, EC 2.3.1.16). Catalysed by acetyl-CoA acyltransferase: APS56_07800.
